Path2Models BMID000000140964: Pantothenate and CoA biosynthesis
Organism: Vitis vinifera
22 reactions and 27 genes.
The model assigns no subsystems; reactions are grouped by the KEGG pathway of their KEGG reaction, so a group may be only a fragment of its pathway. Arrows are two-way because the pipeline did not curate directions.

- H(+) + uracil + NADPH ⇌ NADP(+) + 5,6-dihydrouracil in the intracellular. 5,6-Dihydrouracil:NADP+ oxidoreductase (EC 1.3.1.1, 1.3.1.2), encoded by LOC100249021.
- H2O + 5,6-dihydrouracil ⇌ H(+) + N-carbamoyl-beta-alaninate in the intracellular. 5,6-Dihydrouracil amidohydrolase (EC 3.5.2.2), encoded by LOC100249986.
- 2 H(+) + H2O + N-carbamoyl-beta-alaninate ⇌ CO(2) + beta-alanine zwitterion + NH4(+) in the intracellular. N-Carbamoyl-beta-alanine amidohydrolase (EC 3.5.1.6), encoded by LOC100246992.
- H(+) + diphosphate(3-) + AMP + (R)-pantothenate ⇌ beta-alanine zwitterion + ATP + (R)-pantoate in the intracellular. (R)-Pantoate:beta-alanine ligase (AMP-forming) (EC 6.3.2.1), encoded by LOC100258071.
- H(+) + L-aspartate(1-) ⇌ CO(2) + beta-alanine zwitterion in the intracellular. L-aspartate 1-carboxy-lyase (beta-alanine-forming) (EC 4.1.1.11, 4.1.1.15), encoded by LOC100256481 or LOC100261008 or LOC100265999 or LOC100266215.
- H2O + (R)-pantothenate ⇌ beta-alanine zwitterion + (R)-pantoate in the intracellular. Pantothenate amidohydrolase (EC 3.5.1.22), encoded by LOC100258071.
- H(+) + 2 pyruvate ⇌ CO(2) + 2-acetyllactate in the intracellular. pyruvate:pyruvate acetaldehydetransferase (decarboxylating) (EC 2.2.1.6, 4.1.3.18), encoded by LOC100246801 or LOC100256605 or LOC100259979 or LOC100261174.
- H(+) + 2-acetyllactate + NADPH ⇌ NADP(+) + 2,3-dihydroxy-3-methylbutanoate in the intracellular. 2,3-Dihydroxy-3-methylbutanoate:NADP+ oxidoreductase (isomerizing) (EC 1.1.1.86), encoded by LOC100262542.
- 2,3-dihydroxy-3-methylbutanoate ⇌ H2O + 3-methyl-2-oxobutanoate in the intracellular. 2,3-Dihydroxy-3-methylbutanoate hydro-lyase (EC 4.2.1.9), encoded by LOC100242520.
- 3-methyl-2-oxobutanoate + L-glutamate ⇌ L-valine zwitterion + 2-oxoglutarate in the intracellular. L-Valine:2-oxoglutarate aminotransferase (EC 2.6.1.42, 2.6.1.6), encoded by LOC100255645 or LOC100260903 or LOC100266106 or LOC100266456.
- (6R)-5,10-methylenetetrahydrofolate + H2O + 3-methyl-2-oxobutanoate ⇌ (6S)-5,6,7,8-tetrahydrofolate + 2-dehydropantoate in the intracellular. 5,10-Methylenetetrahydrofolate:3-methyl-2-oxobutanoate hydroxymethyltransferase (EC 2.1.2.11), encoded by LOC100251716.
- H(+) + N-[(R)-4-phosphonatopantothenoyl]-L-cysteinate ⇌ CO(2) + D-pantetheine 4'-phosphate in the intracellular. N-[(R)-4'-Phosphopantothenoyl]-L-cysteine carboxy-lyase (EC 4.1.1.36), encoded by LOC100246682.
- H(+) + D-pantetheine 4'-phosphate + ADP ⇌ pantetheine + ATP in the intracellular. ATP:pantothenate 4'-phosphotransferase (EC 2.7.1.33, 2.7.1.34), encoded by LOC100255260.
- H(+) + ATP + D-pantetheine 4'-phosphate ⇌ diphosphate(3-) + 3'-dephospho-CoA(2-) in the intracellular. ATP:pantetheine-4'-phosphate adenylyltransferase (EC 2.7.7.3), encoded by LOC100244526 or LOC100248299.
- H(+) + CoA + ADP ⇌ ATP + 3'-dephospho-CoA(2-) in the intracellular. ATP:dephospho-CoA 3'-phosphotransferase (EC 2.7.1.24), encoded by LOC100252094.
- H2O + 3'-dephospho-CoA(2-) ⇌ 2 H(+) + AMP + D-pantetheine 4'-phosphate in the intracellular. Dephospho-CoA nucleotidohydrolase (EC 3.6.1.9), encoded by LOC100244526 or LOC100248299.
- H(+) + diphosphate(3-) + AMP + N-[(R)-4-phosphonatopantothenoyl]-L-cysteinate ⇌ ATP + (R)-4'-phosphopantothenate + L-cysteine zwitterion in the intracellular. (R)-4'-Phosphopantothenate:L-cysteine ligase (EC 6.3.2.5), encoded by LOC100264408.
- (R)-4'-phosphopantothenate + L-cysteine zwitterion + CTP(3-) ⇌ H(+) + diphosphate(3-) + CMP + N-[(R)-4-phosphonatopantothenoyl]-L-cysteinate in the intracellular. (R)-4'-Phosphopantothenate:L-cysteine ligase (EC 6.3.2.5), encoded by LOC100264408.
- H(+) + N-[(R)-4-phosphonatopantothenoyl]-L-cysteinate + ADP ⇌ ATP + N-[(R)-pantothenoyl]-L-cysteinate in the intracellular. ATP:pantothenate 4'-phosphotransferase (EC 2.7.1.33), encoded by LOC100255260.
- H(+) + (R)-4'-phosphopantothenate + ADP ⇌ ATP + (R)-pantothenate in the intracellular. ATP:pantothenate 4'-phosphotransferase (EC 2.7.1.33), encoded by LOC100255260.
- H(+) + NADH(2-) + uracil ⇌ 5,6-dihydrouracil + NAD(+) in the intracellular. 5,6-Dihydrouracil:NAD+ oxidoreductase (EC 1.3.1.1), encoded by LOC100249021.
- CoA + apo-[acyl-carrier protein] ⇌ adenosine 3',5'-bisphosphate + holo-[acyl-carrier protein] in the intracellular. CoA:apo-[acyl-carrier-protein] pantetheinephosphotransferase (EC 2.7.8.-, 2.7.8.7), encoded by LOC100241207 or LOC100257971.

Genes: LOC100249021, LOC100249986, LOC100246992, LOC100255645, LOC100260903, LOC100266106, LOC100266456, LOC100242520, LOC100246801, LOC100256605, LOC100259979, LOC100261174, LOC100258071, LOC100256481, LOC100261008, LOC100265999, LOC100266215, LOC100252094, LOC100255260, LOC100246682, LOC100264408, LOC100251716, LOC100262542, LOC100244526, LOC100248299, LOC100241207, LOC100257971